One subsystem of EMBL GEMs Desulfovibrio salexigens DSM 2638, a genome-scale metabolic model of Desulfovibrio salexigens DSM 2638: 14 reactions and 9 genes.
The model file names no subsystems; reactions are grouped by the subsystem or pathway that their identifiers have in BiGG, VMH, KEGG or MetaCyc, so a group may be only a fragment of its pathway.

- S-Adenosyl-L-homocysteine + H2O ⇌ Adenosine + L-Homocysteine in the cytosol. Adenosylhomocysteinase (EC 3.3.1.1), encoded by WP_015852945.1.
- L-Homocysteine + L-Serine → L-Cystathionine + H2O in the cytosol. Cystathionine beta synthase (EC 4.2.1.22), no gene assigned.
- L-Cystathionine + H2O → L-Homocysteine + Ammonium + Pyruvate in the cytosol. Cystathionine b-lyase (EC 4.4.1.8), encoded by WP_015850693.1.
- 5-Methyltetrahydrofolate + L-Homocysteine → H+ + L-Methionine + 5,6,7,8-Tetrahydrofolate in the cytosol. Methionine synthase (EC 2.1.1.13), encoded by WP_015850698.1 or WP_015853523.1.
- ATP + H2O + L-Methionine → S-Adenosyl-L-methionine + Phosphate + Diphosphate in the cytosol. Methionine adenosyltransferase (EC 2.5.1.6), encoded by WP_015851159.1.
- S-Adenosyl-L-methionine + Cytosine ⇌ S-Adenosyl-L-homocysteine + H+ + 5-Methylcytosine in the cytosol. Cytosine 5 methyltransferase (EC 2.1.1.37), no gene assigned.
- S-Adenosyl-L-homocysteine + H2O → Adenine + S-Ribosyl-L-homocysteine in the cytosol. S-adenosylhomocysteine nucleosidase (EC 3.2.2.9), encoded by WP_015852630.1 or WP_015853612.1.
- S-Ribosyl-L-homocysteine → 4,5-dihydroxy-2,3-pentanedione + L-Homocysteine in the cytosol. S-ribosylhomocysteine cleavage enzyme (EC 4.4.1.21), encoded by WP_015853611.1.
- 4,5-dihydroxy-2,3-pentanedione → H2O + 4-hydroxy-5-methyl-3(2H)-furanone in the cytosol. 4,5-dihydroxy-2,3-pentanedione cyclization (spontaneous), spontaneous (no gene).
- 5-Methyltetrahydrofolate + L-Homocysteine → L-Methionine + 5,6,7,8-Tetrahydrofolate in the cytosol. METS (EC 2.1.1.13), encoded by WP_015850698.1.
- Hydrogen peroxide + L-Methionine → H2O + L-Methionine Sulfoxide in the cytosol. Methionine oxidation (spontaneous), spontaneous (no gene).
- L-Methionine Sulfoxide + Reduced thioredoxin → H2O + L-Methionine + Oxidized thioredoxin in the cytosol. L-methionine-S-oxide reductase (EC 1.8.4.14), encoded by WP_015850849.1.
- Hydrogen peroxide + L-Methionine → H2O + L-methionine-R-sulfoxide in the cytosol. Methionine oxidation 2 (spontaneous), spontaneous (no gene).
- L-methionine-R-sulfoxide + Reduced thioredoxin → H2O + L-Methionine + Oxidized thioredoxin in the cytosol. L-methionine-R-sulfoxide reductase (EC 1.8.4.14), encoded by WP_015850849.1.

Subsystem: Methionine Metabolism